Tyrosine metabolism - Janibacter limosus
KEGG pathway jli00350
Organism: Janibacter limosus (Prokaryotes > Bacteria > Actinomycetota > Janibacter)
Derived from the reference map by orthology, which does not show that the pathway is active here.
Only part of this genome's gene assignments is listed here.
Class: Metabolism > Amino acid metabolism

Tyrosine degradation, tyrosine => homogentisate (module M00044, partly present):
(1) L-Tyrosine <=> 3-(4-Hydroxyphenyl)pyruvate. L-Tyrosine + 2-Oxoglutarate <=> 3-(4-Hydroxyphenyl)pyruvate + L-Glutamate (R00734, EC 2.6.1.9). Catalysed by histidinol-phosphate aminotransferase: hisC (EXU32_00775), EXU32_05265.
(2) 3-(4-Hydroxyphenyl)pyruvate => Homogentisate. 3-(4-Hydroxyphenyl)pyruvate + Oxygen <=> Homogentisate + CO2 (R02521, EC 1.13.11.27). Catalysed by 4-hydroxyphenylpyruvate dioxygenase: hppD (EXU32_03595).
(3) Homogentisate => 4-Maleylacetoacetate. Homogentisate + Oxygen <=> 4-Maleylacetoacetate (R02519, EC 1.13.11.5). Catalysed by homogentisate 1,2-dioxygenase: EXU32_08525.
(4) 4-Maleylacetoacetate => 4-Fumarylacetoacetate. Reaction R03181.
(5) 4-Fumarylacetoacetate => Acetoacetate + Fumarate. Acetoacetate + Fumarate <=> 4-Fumarylacetoacetate + H2O (R01364, EC 3.7.1.2). Catalysed by fumarylacetoacetase: fahA (EXU32_08535).

Further reactions:
- 3,4-Dihydroxyphenylacetaldehyde => 3,4-Dihydroxyphenylacetate. 3,4-Dihydroxyphenylacetaldehyde + NAD+ + H2O <=> 3,4-Dihydroxyphenylacetate + NADH + H+ (R03300, EC 1.2.1.39). Catalysed by phenylacetaldehyde dehydrogenase: EXU32_11085.
- 4-Hydroxyphenylacetaldehyde <=> 4-Hydroxyphenylacetate. 4-Hydroxyphenylacetaldehyde + NAD+ + H2O <=> 4-Hydroxyphenylacetate + NADH + H+ (R02695, EC 1.2.1.39). Catalysed by phenylacetaldehyde dehydrogenase: EXU32_11085.
- Maleylpyruvate <=> 3-Fumarylpyruvate (R03868, EC 5.2.1.4). Catalysed by maleylpyruvate isomerase: EXU32_16345.
- 2,4-Dihydroxyhept-2-enedioate => Succinate semialdehyde. Succinate semialdehyde + Pyruvate <=> 2,4-Dihydroxyhept-2-enedioate (R01647, EC 4.1.2.52). Catalysed by 4-hydroxy-2-oxoheptanedioate aldolase: EXU32_16820.
- Succinate semialdehyde => Succinate. Succinate semialdehyde + NAD+ + H2O <=> Succinate + NADH + H+ (R00713, EC 1.2.1.16). Catalysed by succinate-semialdehyde dehydrogenase / glutarate-semialdehyde dehydrogenase: EXU32_02470, EXU32_09590, EXU32_16735.
- Succinate semialdehyde => Succinate. Succinate semialdehyde + NADP+ + H2O <=> Succinate + NADPH + H+ (R00714, EC 1.2.1.16, 1.2.1.79). Catalysed by succinate-semialdehyde dehydrogenase / glutarate-semialdehyde dehydrogenase: EXU32_02470, EXU32_09590, EXU32_16735.
